One subsystem of AGORA2 Proteus vulgaris FDAARGOS 366, a genome-scale metabolic model of Proteus vulgaris FDAARGOS 366, version 2.01: 30 reactions and 20 genes.
Reactions are grouped by the subsystem they have in other AGORA2 strains.

1. 3-deoxy-D-manno-octulosonic-acid 8-phosphate synthease, reversible, EC 2.5.1.55
   D-Arabinose 5-phosphate + Water + Phosphoenolpyruvate ⇌ 3-Deoxy-D-manno-octulosonate 8-phosphate + hydrogenphosphate  (cytoplasm)
   Genes: Proteus_vulgaris_FDAARGOS_366__.RAST.CDS.2375
   MetaNetX MNXR3176

2. 3-deoxy-manno-octulosonate-8-phosphatase, EC 3.1.3.45
   Water + 3-Deoxy-D-manno-octulosonate 8-phosphate → 3-Deoxy-D-manno-2-octulosonate + hydrogenphosphate  (cytoplasm)
   Genes: Proteus_vulgaris_FDAARGOS_366__.RAST.CDS.314
   MetaNetX MNXR3175

3. 3-deoxy-manno-octulosonate cytidylyltransferase, EC 2.7.7.38
   CTP + 3-Deoxy-D-manno-2-octulosonate → CMP-3-deoxy-D-manno-octulosonate + Diphosphate  (cytoplasm)
   Genes: Proteus_vulgaris_FDAARGOS_366__.RAST.CDS.3221
   MetaNetX MNXR69298

4. 3-deoxy-D-manno-octulosonic acid transferase, EC 2.4.99.13
   CMP-3-deoxy-D-manno-octulosonate + KDO-lipid IV(A) ⇌ CMP + proton + KDO(2)-lipid IV(A)  (cytoplasm)
   Genes: Proteus_vulgaris_FDAARGOS_366__.RAST.CDS.761
   MetaNetX MNXR3620

5. Endotoxin Synthesis (lauroyl transferase), EC 2.3.1.-
   Dodecanoyl-ACP (n-C12:0ACP) + KDO(2)-lipid IV(A) → acyl carrier protein + KDO(2)-lipid IV(A) with laurate  (cytoplasm)
   Genes: Proteus_vulgaris_FDAARGOS_366__.RAST.CDS.3079 or Proteus_vulgaris_FDAARGOS_366__.RAST.CDS.2053 or Proteus_vulgaris_FDAARGOS_366__.RAST.CDS.2409
   MetaNetX MNXR37169

6. Endotoxin Synthesis (myristoyl transferase), EC 2.3.1.-
   KDO(2)-lipid IV(A) with laurate + Myristoyl-ACP (n-C14:0ACP) → acyl carrier protein + KDO(2)-lipid (A)  (cytoplasm)
   MetaNetX MNXR26675

7. heptosyltransferase I (LPS core synthesis), EC 2.4.1.-
   ADP-L-glycero-D-manno-heptose + KDO(2)-lipid (A) → ADP + proton + heptosyl-kdo2-lipidA  (cytoplasm)
   Genes: Proteus_vulgaris_FDAARGOS_366__.RAST.CDS.752
   MetaNetX MNXR2941

8. heptosyltransferase II (LPS core synthesis), EC 2.4.1.-
   ADP-L-glycero-D-manno-heptose + heptosyl-kdo2-lipidA → ADP + proton + heptosyl-heptosyl-kdo2-lipidA  (cytoplasm)
   Genes: Proteus_vulgaris_FDAARGOS_366__.RAST.CDS.755 or Proteus_vulgaris_FDAARGOS_366__.RAST.CDS.768 or Proteus_vulgaris_FDAARGOS_366__.RAST.CDS.751
   MetaNetX MNXR2942

9. LPS heptose kinase I (LPS core synthesis), EC 2.7.1.166
   ATP + heptosyl-heptosyl-kdo2-lipidA → ADP + proton + phospho-heptosyl-heptosyl-kdo2-lipidA  (cytoplasm)
   MetaNetX MNXR69227

10. heptosyltransferase III (LPS core synthesis), EC 2.4.1.-
   ADP-L-glycero-D-manno-heptose + phospho-heptosyl-heptosyl-kdo2-lipidA → ADP + proton + heptosyl-phospho-heptosyl-heptosyl-kdo2-lipidA  (cytoplasm)
   Genes: Proteus_vulgaris_FDAARGOS_366__.RAST.CDS.760
   MetaNetX MNXR83108

11. LPS heptose kinase II (LPS core synthesis), EC 2.7.1.167
   ATP + heptosyl-phospho-heptosyl-heptosyl-kdo2-lipidA → ADP + proton + phospho-heptosyl-phospho-heptosyl-heptosyl-kdo2-lipidA  (cytoplasm)
   MetaNetX MNXR69228

12. 3-deoxy-D-manno-octulosonic acid transferase III (LPS core biosynthesis), EC 2.4.99.12
   CMP-3-deoxy-D-manno-octulosonate + phospho-heptosyl-phospho-heptosyl-heptosyl-kdo2-lipidA → CMP + proton + kdo-phospho-heptosyl-phospho-heptosyl-heptosyl-kdo2-lipidA  (cytoplasm)
   MetaNetX MNXR69478

13. rhamnosyltransferase I (LPS core biosynthesis), EC 2.4.1.-
   dTDP-L-rhamnose + kdo-phospho-heptosyl-phospho-heptosyl-heptosyl-kdo2-lipidA → dTDP + proton + inner core oligosaccharide lipid A (E coli)  (cytoplasm)
   MetaNetX MNXR94267

14. glucosyltransferase I (LPS core synthesis), EC 2.4.1.-
   inner core oligosaccharide lipid A (E coli) + UDPglucose → glucosyl-inner core oligosaccharide lipid A + proton + UDP  (cytoplasm)
   Genes: Proteus_vulgaris_FDAARGOS_366__.RAST.CDS.759
   MetaNetX MNXR94192

15. galactosyltransferase I (LPS core synthesis), EC 2.4.1.-
   glucosyl-inner core oligosaccharide lipid A + UDPglucose → galactosyl-glucosyl-inner core oligosaccharide lipid A + proton + UDP  (cytoplasm)
   MetaNetX MNXR69104

16. glucosyltransferase II (LPS core synthesis), EC 2.4.1.-
   galactosyl-glucosyl-inner core oligosaccharide lipid A + UDPglucose → glucosyl-galactosyl-glucosyl-inner core oligosaccharide lipid A + proton + UDP  (cytoplasm)
   MetaNetX MNXR69158

17. glucosyltransferase III (LPS core synthesis), EC 2.4.1.-
   glucosyl-galactosyl-glucosyl-inner core oligosaccharide lipid A + UDPglucose → glucosyl-glucosyl-galactosyl-glucosyl-inner core oligosaccharide lipid A + proton + UDP  (cytoplasm)
   MetaNetX MNXR69159

18. heptosyltransferase IV (LPS core synthesis), EC 2.4.1.56
   ADP-L-glycero-D-manno-heptose + glucosyl-glucosyl-galactosyl-glucosyl-inner core oligosaccharide lipid A → ADP + core oligosaccharide lipid A + proton  (cytoplasm)
   MetaNetX MNXR83109

19. 3-deoxy-D-manno-octulosonic acid transferase, EC 2.4.99.12
   CMP-3-deoxy-D-manno-octulosonate + 2,3,23-Tetrakis(beta-hydroxymyristoyl)-D-glucosaminyl-1,6-beta-D-glucosamine 1,4-bisphosphate → CMP + proton + KDO-lipid IV(A)  (cytoplasm)
   Genes: Proteus_vulgaris_FDAARGOS_366__.RAST.CDS.761
   MetaNetX MNXR3619

20. sedoheptulose 7-phosphate isomerase (reversible), EC 5.3.1.-
   Sedoheptulose 7-phosphate ⇌ D-Glycero-D-manno-heptose 7-phosphate  (cytoplasm)
   MetaNetX MNXR19002

21. D-glycero-D-manno-heptose 7-phosphate kinase, EC 2.7.1.167, 2.7.7.70
   ATP + D-Glycero-D-manno-heptose 7-phosphate → ADP + D-Glycero-D-manno-heptose 1,7-bisphosphate + proton  (cytoplasm)
   MetaNetX MNXR58824

22. D-glycero-D-manno-heptose 1,7-bisphosphate phosphatase, EC 3.1.3.82, 3.1.3.83
   D-Glycero-D-manno-heptose 1,7-bisphosphate + Water → D-Glycero-D-manno-heptose 1-phosphate + hydrogenphosphate  (cytoplasm)
   Genes: Proteus_vulgaris_FDAARGOS_366__.RAST.CDS.1523
   MetaNetX MNXR2786

23. D-glycero-D-manno-hepose 1-phosphate adenyltransferase, EC 2.7.1.167, 2.7.7.70
   ATP + D-Glycero-D-manno-heptose 1-phosphate + proton → ADP-D-glycero-D-manno-heptose + Diphosphate  (cytoplasm)
   MetaNetX MNXR74523

24. ADP-D-glycero-D-manno-heptose epimerase, EC 5.1.3.20
   ADP-D-glycero-D-manno-heptose → ADP-L-glycero-D-manno-heptose  (cytoplasm)
   Genes: Proteus_vulgaris_FDAARGOS_366__.RAST.CDS.750
   MetaNetX MNXR74422

25. dTDP-4-dehydrorhamnose reductase, reversible, EC 1.1.1.133
   dTDP-4-dehydro-6-deoxy-L-mannose(2-) + proton + Nicotinamide adenine dinucleotide phosphate - reduced ⇌ dTDP-L-rhamnose + Nicotinamide adenine dinucleotide phosphate  (cytoplasm)
   MetaNetX MNXR69950

26. UDP-3-O-acetylglucosamine deacetylase, EC 3.5.1.108
   Water + UDP-3-O-(3-hydroxytetradecanoyl)-N-acetylglucosamine → Acetate + UDP-3-O-(3-hydroxytetradecanoyl)-D-glucosamine  (cytoplasm)
   Genes: Proteus_vulgaris_FDAARGOS_366__.RAST.CDS.1731
   MetaNetX MNXR56025

27. UDP-3-O-(3-hydroxymyristoyl)glucosamine acyltransferase, EC 2.3.1.191
   (R)-3-Hydroxytetradecanoyl-[acyl-carrier protein] + UDP-3-O-(3-hydroxytetradecanoyl)-D-glucosamine → acyl carrier protein + proton + UDP-2,3-bis(3-hydroxytetradecanoyl)glucosamine  (cytoplasm)
   Genes: Proteus_vulgaris_FDAARGOS_366__.RAST.CDS.1505
   MetaNetX MNXR38093

28. Lipid A disaccaride synthase, EC 2.4.1.182
   2,3-Bis(3-hydroxytetradecanoyl)-beta-D-glucosaminyl 1-phosphate + UDP-2,3-bis(3-hydroxytetradecanoyl)glucosamine → proton + Lipid A Disaccharide + UDP  (cytoplasm)
   Genes: Proteus_vulgaris_FDAARGOS_366__.RAST.CDS.1508
   MetaNetX MNXR55674

29. Tetraacyldisaccharide 4kinase, EC 2.7.1.130
   ATP + Lipid A Disaccharide → ADP + proton + 2,3,23-Tetrakis(beta-hydroxymyristoyl)-D-glucosaminyl-1,6-beta-D-glucosamine 1,4-bisphosphate  (cytoplasm)
   Genes: Proteus_vulgaris_FDAARGOS_366__.RAST.CDS.3225
   MetaNetX MNXR5010

30. UDP-sugar hydrolase, EC 3.6.1.45
   Water + UDP-2,3-bis(3-hydroxytetradecanoyl)glucosamine → 2 proton + 2,3-Bis(3-hydroxytetradecanoyl)-beta-D-glucosaminyl 1-phosphate + UMP  (cytoplasm)
   Genes: Proteus_vulgaris_FDAARGOS_366__.RAST.CDS.1612
   MetaNetX MNXR5314

Genes: Proteus_vulgaris_FDAARGOS_366__.RAST.CDS.750, Proteus_vulgaris_FDAARGOS_366__.RAST.CDS.761, Proteus_vulgaris_FDAARGOS_366__.RAST.CDS.3079, Proteus_vulgaris_FDAARGOS_366__.RAST.CDS.2053, Proteus_vulgaris_FDAARGOS_366__.RAST.CDS.2409, Proteus_vulgaris_FDAARGOS_366__.RAST.CDS.759, Proteus_vulgaris_FDAARGOS_366__.RAST.CDS.1523, Proteus_vulgaris_FDAARGOS_366__.RAST.CDS.752, Proteus_vulgaris_FDAARGOS_366__.RAST.CDS.755, Proteus_vulgaris_FDAARGOS_366__.RAST.CDS.768, Proteus_vulgaris_FDAARGOS_366__.RAST.CDS.751, Proteus_vulgaris_FDAARGOS_366__.RAST.CDS.760, Proteus_vulgaris_FDAARGOS_366__.RAST.CDS.3221, Proteus_vulgaris_FDAARGOS_366__.RAST.CDS.314, Proteus_vulgaris_FDAARGOS_366__.RAST.CDS.2375, Proteus_vulgaris_FDAARGOS_366__.RAST.CDS.1508, Proteus_vulgaris_FDAARGOS_366__.RAST.CDS.3225, Proteus_vulgaris_FDAARGOS_366__.RAST.CDS.1505, Proteus_vulgaris_FDAARGOS_366__.RAST.CDS.1731, Proteus_vulgaris_FDAARGOS_366__.RAST.CDS.1612

Subsystem: Lipopolysaccharide biosynthesis